Pyrimidine degradation in Parachlamydia acanthamoebae UV-7

Genome GCF_000253035.1 (Chlamydiota); 4 of 7 orthologous groups present.

- PncA, Ureidoacrylate amidohydrolase (COG1335; EC 3.5.1.110): PUV_RS00010 (WP_013924054.1, 216 aa), PUV_RS05370 (WP_006340424.1, 210 aa), PUV_RS09680 (WP_006341990.1, 185 aa)
  (1) (Z)-3-ureidoacrylate + H2O + H(+) = (Z)-3-aminoacrylate + NH4(+) + CO2. (2) (Z)-2-methylureidoacrylate + H2O + H(+) = (Z)-2-methylaminoacrylate + NH4(+) + CO2
- RidA, Enamine deaminase RidA (COG0251; EC 3.5.99.10): PUV_RS07625 (WP_198408051.1, 143 aa), PUV_RS12045 (WP_006342425.1, 137 aa)
  (1) 2-iminobutanoate + H2O = 2-oxobutanoate + NH4(+). (2) 2-iminopropanoate + H2O = pyruvate + NH4(+)
- YdfG, 3-hydroxy acid dehydrogenase (COG4221; 1.1.1.298;EC 1.1.1.381): PUV_RS01755 (WP_013924311.1, 135 aa), PUV_RS04085 (WP_198408059.1, 247 aa), PUV_RS13005 (WP_013925770.1, 250 aa)
  3-hydroxypropanoate + NADP(+) = 3-oxopropanoate + NADPH + H(+); L-allo-threonine + NADP(+) = aminoacetone + CO2 + NADPH
- RutF, NADH-flavin reductase (COG1853; EC 1.5.1.42): PUV_RS06390 (WP_013924902.1, 188 aa)
  FMNH2 + NAD(+) = FMN + NADH + 2 H(+)
Not found in this genome: SsuD (COG2141), NfnB (COG0778), UraA (COG2233)
